16bestgem Saccharina japonica, a genome-scale metabolic model of Saccharina japonica: subsystems with one or two reactions (part 5 of 8)

1,5-anhydrofructose degradation
1. D-mannose-6-phosphate aldose-ketose-isomerase
   D-mannopyranose 6-phosphate <-> β-D-fructofuranose 6-phosphate  (cytosol)
   Genes: (SJ15067 and SJ01610 and SJ22044 and SJ15069) or (SJ18415) or (SJ05004) or (SJ15069) or (SJ15067) or (SJ01610) or (SJ22044)
2. beta-D-Glucose 6-phosphate ketol-isomerase
   α-D-glucose 6-phosphate <-> β-D-fructofuranose 6-phosphate  (cytosol)
   Genes: (SJ08179) or (SJ00085) or (SJ05004) or (SJ06599) or (SJ00085 and SJ08179)

L-cysteine degradation III
1. 3-mercaptopyruvate:cyanide sulfurtransferase
   a reduced thioredoxin + 2-oxo-3-sulfanylpropanoate -> pyruvate + hydrogen sulfide + an oxidized thioredoxin  (cytosol)
   Genes: (SJ00307) or (SJ16682) or (SJ01524)

phenylmercury acetate degradation
1. Hg:NADP+ oxidoreductase
   Hg2+ + NADPH -> Hg0 + NADP+ + H+  (cytosol)
   Genes: SJ13109 and SJ08640

S-methyl-5'-thioadenosine degradation IV
1. Methylthioadenosine methylthioribohydrolase
   S-methyl-5'-thioadenosine + H2O -> 5-(methylsulfanyl)-D-ribose + adenine  (cytosol)
   Genes: (SJ14933) or (SJ02916)

3-phenylpropanoate and 3-(3-hydroxyphenyl)propanoate degradation to 2-hydroxypentadienoate
1. 2-hydroxy-6-oxonona-2,4-dienedioate hydrolase
   H2O + (2Z,4E)-2-hydroxy-6-oxonona-2,4-diene-1,9-dioate -> (2Z)-2-hydroxypenta-2,4-dienoate + succinate + H+  (cytosol)
   Genes: SJ20125

S-methyl-L-methionine cycle
1. Homocysteine Methyltransferase
   S-methyl-L-methionine + L-homocysteine -> H+ + 2 L-methionine  (cytosol)
   Genes: (SJ07112) or (SJ13203 and SJ13204) or (SJ17674 and SJ14525) or (SJ01205) or (SJ13204) or (SJ13203) or (SJ17674) or (SJ14525) or (SJ17672)

mRNA capping I
1. GTP:mRNA guanylyltransferase
   a diphospho-5'-ribonucleotide-[mRNA] + GTP + H+ -> a 5'-(5'-triphosphoguanosine)-(nucleotide)-[mRNA] + diphosphate  (cytosol)
   Genes: (SJ05217) or (SJ07184)
2. S-adenosyl-L-methionine:mRNA (guanine-7-N-)-methyltransferase
   S-adenosyl-L-methionine + a 5'-(5'-triphosphoguanosine)-(nucleotide)-[mRNA] -> S-adenosyl-L-homocysteine + a 5'-(N7-methyl 5'-triphosphoguanosine)-(ribonucleotide)-[mRNA]  (cytosol)
   Genes: (SJ01254) or (SJ08614) or (SJ04718)

di-myo-inositol phosphate biosynthesis
1. 1D-myo-inositol-3-phosphate lyase (isomerizing)
   D-glucopyranose 6-phosphate -> 1D-myo-inositol 3-monophosphate  (cytosol)
   Genes: (SJ03230) or (SJ17716 and SJ22198) or (SJ22198) or (SJ17716)

phosphatidylinositol biosynthesis I (bacteria)
1. 1D-myo-inositol-3-phosphate lyase (isomerizing)
   D-glucopyranose 6-phosphate -> 1D-myo-inositol 3-monophosphate  (cytosol)
   Genes: (SJ03230) or (SJ17716 and SJ22198) or (SJ22198) or (SJ17716)
2. 1-phosphatidyl-1D-myo-inositol-3-phosphate 3-phosphohydrolase
   a 1-phosphatidyl-1D-myo-inositol 3-phosphate + H2O -> a 1-phosphatidyl-1D-myo-inositol + phosphate  (cytosol)
   Genes: (SJ18415) or (SJ18392) or (SJ13294) or (SJ18393) or (SJ20311) or (SJ10778) or (SJ21743) or (SJ16630) or (SJ22347) or (SJ21565) or (SJ13292) or (SJ17680) or (SJ11565)

mycothiol biosynthesis
1. 1D-myo-inositol-3-phosphate lyase (isomerizing)
   D-glucopyranose 6-phosphate -> 1D-myo-inositol 3-monophosphate  (cytosol)
   Genes: (SJ03230) or (SJ17716 and SJ22198) or (SJ22198) or (SJ17716)
2. D-inositol-3-phosphate glycosyltransferase
   UDP-N-acetyl-α-D-glucosamine + 1D-myo-inositol 3-monophosphate -> 1-O-(2-acetamido-2-deoxy-α-D-glucopyranosyl)-1D-myo-inositol 3-phosphate + UDP + H+  (cytosol)
   Genes: SJ17094

myo-inositol biosynthesis
1. 1D-myo-inositol-3-phosphate lyase (isomerizing)
   D-glucopyranose 6-phosphate -> 1D-myo-inositol 3-monophosphate  (cytosol)
   Genes: (SJ03230) or (SJ17716 and SJ22198) or (SJ22198) or (SJ17716)
2. 1D-myo-Inositol 3-phosphate phosphahydrolase
   1D-myo-inositol 3-monophosphate + H2O -> myo-inositol + phosphate  (cytosol)
   Genes: (SJ20976) or (SJ04955 and SJ18979) or (SJ15444) or (SJ10706) or (SJ18979) or (SJ04955) or (SJ11069) or (SJ01951) or (SJ01133)

myo-inositol degradation I
1. myo-Inositol:NAD+ 2-oxidoreductase
   myo-inositol + NAD+ <-> scyllo-inosose + NADH + H+  (cytosol)
   Genes: (SJ09024 and SJ04575) or (SJ21896) or (SJ14768)
2. 3-Oxopropanoate:NAD+ oxidoreductase (decarboxylating,
   3-oxopropanoate + CoA + NAD+ -> acetyl-CoA + CO2 + NADH  (cytosol)
   Genes: (SJ17249) or (SJ00780) or (SJ06667)

myo-inositol degradation II
1. myo-Inositol:NAD+ 2-oxidoreductase
   myo-inositol + NAD+ <-> scyllo-inosose + NADH + H+  (cytosol)
   Genes: (SJ09024 and SJ04575) or (SJ21896) or (SJ14768)

streptomycin biosynthesis
1. myo-Inositol:NAD+ 2-oxidoreductase
   myo-inositol + NAD+ <-> scyllo-inosose + NADH + H+  (cytosol)
   Genes: (SJ09024 and SJ04575) or (SJ21896) or (SJ14768)
2. alpha-D-Glucose 1-phosphate 1,6-phosphomutase
   α-D-glucopyranose 1-phosphate <-> D-glucopyranose 6-phosphate  (cytosol)
   Genes: (SJ05004) or (SJ18341) or (SJ12467) or (SJ12510) or (SJ02279)

NAD phosphorylation and dephosphorylation
1. ATP:NAD+ 2'-phosphotransferase
   NAD+ + ATP -> H+ + NADP+ + ADP  (cytosol)
   Genes: (SJ22334) or (SJ16336) or (SJ17319) or (SJ01032) or (SJ04579) or (SJ04791) or (SJ03368) or (SJ04262) or (SJ16261)
2. TRANS-RXN0-277.cp
   NADPH [cytosol] + NAD+ [cytosol] + H+ [cytosol] <-> NADP+ [cytosol] + NADH [cytosol] + H+ [extracellular]
   Genes: (SJ13593 and SJ20209 and SJ20208 and SJ20207) or (SJ08849)

PWY-8148
1. ATP:NAD+ 2'-phosphotransferase
   NAD+ + ATP -> H+ + NADP+ + ADP  (cytosol)
   Genes: (SJ22334) or (SJ16336) or (SJ17319) or (SJ01032) or (SJ04579) or (SJ04791) or (SJ03368) or (SJ04262) or (SJ16261)

NAD phosphorylation and transhydrogenation
1. ATP:NAD+ 2'-phosphotransferase
   NAD+ + ATP -> H+ + NADP+ + ADP  (cytosol)
   Genes: (SJ22334) or (SJ16336) or (SJ17319) or (SJ01032) or (SJ04579) or (SJ04791) or (SJ03368) or (SJ04262) or (SJ16261)
2. TRANS-RXN0-277.cp
   NADPH [cytosol] + NAD+ [cytosol] + H+ [cytosol] <-> NADP+ [cytosol] + NADH [cytosol] + H+ [extracellular]
   Genes: (SJ13593 and SJ20209 and SJ20208 and SJ20207) or (SJ08849)

NADH to cytochrome bo oxidase electron transfer I
1. NADH dehydrogenase (ubiquinone-8 )
   NADH [cytosol] + a ubiquinone [cytosol] + 5 H+ [cytosol] <-> 4 H+ [extracellular] + NAD+ [cytosol] + a ubiquinol [cytosol]
   Genes: (SJ19948) or (SJ05715) or (SJ18864) or (SJ16410) or (SJ18417) or (SJ16850) or (SJ14995) or (SJ02471) or (SJ21895 and SJ21897) or (SJ19412) or (SJ22333) or (SJ22102) or (SJ10422) or (SJ09960) or (SJ15450) or (SJ21232) or (SJ14627) or (SJ21333) or (SJ19123) or (SJ12088) or (SJ21017) or (SJ03600) or (SJ13367) or (SJ15310) or (SJ21897) or (SJ17709) or (SJ21333 and SJ03600 and SJ15450) or (SJ21183) or (SJ22516 and SJ22521 and SJ22515)

NADH to cytochrome bd oxidase electron transfer I
1. NADH dehydrogenase (ubiquinone-8 )
   NADH [cytosol] + a ubiquinone [cytosol] + 5 H+ [cytosol] <-> 4 H+ [extracellular] + NAD+ [cytosol] + a ubiquinol [cytosol]
   Genes: (SJ19948) or (SJ05715) or (SJ18864) or (SJ16410) or (SJ18417) or (SJ16850) or (SJ14995) or (SJ02471) or (SJ21895 and SJ21897) or (SJ19412) or (SJ22333) or (SJ22102) or (SJ10422) or (SJ09960) or (SJ15450) or (SJ21232) or (SJ14627) or (SJ21333) or (SJ19123) or (SJ12088) or (SJ21017) or (SJ03600) or (SJ13367) or (SJ15310) or (SJ21897) or (SJ17709) or (SJ21333 and SJ03600 and SJ15450) or (SJ21183) or (SJ22516 and SJ22521 and SJ22515)

menaquinol-4 biosynthesis II
1. NADH dehydrogenase (quinone)
   NADH + menadione + H+ -> NAD+ + menadiol  (cytosol)
   Genes: (SJ21895 and SJ21897) or (SJ21017) or (SJ03600) or (SJ09960) or (SJ21333) or (SJ19412) or (SJ02471) or (SJ05715) or (SJ10422)

CMP-N-acetylneuraminate biosynthesis I (eukaryotes)
1. ATP:N-acyl-D-mannosamine 6-phosphotransferase
   N-Acetyl-D-mannosamine + ATP -> H+ + N-acetyl-D-mannosamine 6-phosphate + ADP  (cytosol)
   Genes: SJ19906
2. RXN-9987
   UDP-N-acetyl-α-D-glucosamine + H2O -> N-acetyl-α-D-mannosamine + UDP + H+  (cytosol)
   Genes: SJ19906

N-acetylneuraminate and N-acetylmannosamine degradation I
1. ATP:N-acyl-D-mannosamine 6-phosphotransferase
   N-Acetyl-D-mannosamine + ATP -> H+ + N-acetyl-D-mannosamine 6-phosphate + ADP  (cytosol)
   Genes: SJ19906

aromatic polyketides biosynthesis
1. rxn01178
   (E)-4-coumaroyl-CoA + 3 H+ + 3 malonyl-CoA -> naringenin chalcone + 3 CO2 + 4 CoA  (cytosol)
   Genes: (SJ20077) or (SJ18059) or (SJ18059 and SJ20077)

nitrate reduction V (assimilatory)
1. NADPH:nitrate oxidoreductase
   H+ + nitrate + NADPH -> nitrite + H2O + NADP+  (cytosol)
   Genes: (SJ15446) or (SJ02358) or (SJ00644)
2. nitrite reductase [NAD(P)H]
   nitrite + 3 NAD(P)H + 5 H+ -> ammonium + 3 NAD(P)+ + 2 H2O  (cytosol)
   Genes: (SJ04490 and SJ20902) or (SJ15118) or (SJ02833) or (SJ21568) or (SJ11978)

nitrifier denitrification
1. nitrite reductase (NO-forming)
   nitrite + a reduced c-type cytochrome + 2 H+ -> nitric oxide + H2O + an oxidized c-type cytochrome  (cytosol)
   Genes: (SJ15937) or (SJ13098) or (SJ00909) or (SJ15938 and SJ15937) or (SJ01635) or (SJ22517) or (SJ01636 and SJ22517 and SJ01635)

ammonia oxidation II (anaerobic)
1. nitrite reductase (NO-forming)
   nitrite + a reduced c-type cytochrome + 2 H+ -> nitric oxide + H2O + an oxidized c-type cytochrome  (cytosol)
   Genes: (SJ15937) or (SJ13098) or (SJ00909) or (SJ15938 and SJ15937) or (SJ01635) or (SJ22517) or (SJ01636 and SJ22517 and SJ01635)

nitrate reduction VII (denitrification)
1. nitrite reductase (NO-forming)
   nitrite + a reduced c-type cytochrome + 2 H+ -> nitric oxide + H2O + an oxidized c-type cytochrome  (cytosol)
   Genes: (SJ15937) or (SJ13098) or (SJ00909) or (SJ15938 and SJ15937) or (SJ01635) or (SJ22517) or (SJ01636 and SJ22517 and SJ01635)

nitrite-dependent anaerobic methane oxidation
1. nitrite reductase (NO-forming)
   nitrite + a reduced c-type cytochrome + 2 H+ -> nitric oxide + H2O + an oxidized c-type cytochrome  (cytosol)
   Genes: (SJ15937) or (SJ13098) or (SJ00909) or (SJ15938 and SJ15937) or (SJ01635) or (SJ22517) or (SJ01636 and SJ22517 and SJ01635)

hydroxymethylpyrimidine salvage
1. ATP:4-amino-5-hydroxymethyl-2-methylpyrimidine 5-phosphotransferase
   ATP + 4-amino-2-methyl-5-pyrimidinemethanol -> H+ + ADP + 4-amino-2-methyl-5-(phosphooxymethyl)pyrimidine  (cytosol)
   Genes: (SJ18183) or (SJ20500) or (SJ11734)
2. ATP:4-amino-2-methyl-5-phosphomethylpyrimidine phosphotransferase
   4-amino-2-methyl-5-(phosphooxymethyl)pyrimidine + ATP -> 4-amino-2-methyl-5-(diphosphooxymethyl)pyrimidine + ADP  (cytosol)
   Genes: (SJ18183) or (SJ20500) or (SJ11734)

L-citrulline degradation
1. Carbamoyl-phosphate:L-ornithine carbamoyltransferase
   L-ornithine + carbamoyl phosphate <-> H+ + L-citrulline + phosphate  (cytosol)
   Genes: (SJ18541) or (SJ07036)
2. cyanase
   carbamate + 2 H+ -> CO2 + ammonium  (cytosol)

L-ornithine degradation II (Stickland reaction)
1. Carbamoyl-phosphate:L-ornithine carbamoyltransferase
   L-ornithine + carbamoyl phosphate <-> H+ + L-citrulline + phosphate  (cytosol)
   Genes: (SJ18541) or (SJ07036)

superpathway of ornithine degradation
1. L-Ornithine carboxy-lyase
   H+ + L-ornithine -> CO2 + putrescine  (cytosol)
   Genes: (SJ16226 and SJ07458) or (SJ13198) or (SJ16944) or (SJ07458) or (SJ16226) or (SJ17680)

L-proline biosynthesis II (from arginine)
1. L-Ornithine ammonia-lyase(cyclizing)
   L-ornithine -> L-proline + ammonium  (cytosol)
   Genes: SJ10037

L-ornithine degradation I (L-proline biosynthesis)
1. L-Ornithine ammonia-lyase(cyclizing)
   L-ornithine -> L-proline + ammonium  (cytosol)
   Genes: SJ10037

oxalate degradation VI
1. Oxalate:CoA ligase (AMP-forming)
   CoA + oxalate + ATP -> oxalyl-CoA + diphosphate + AMP  (cytosol)
   Genes: SJ16901

oxalate degradation V
1. oxalate decarboxylase
   oxalate + H+ -> formate + CO2  (cytosol)
   Genes: (SJ12638) or (SJ08942)

chloramphenicol biosynthesis
1. chorismate:L-glutamine aminotransferase
   chorismate + L-glutamine -> 4-amino-4-deoxychorismate + L-glutamate  (cytosol)
   Genes: (SJ22607 and SJ22603) or (SJ10268)

phosphopantothenate biosynthesis II
1. ATP:pantothenate 4'-phosphotransferase
   (R)-pantothenate + ATP -> H+ + (R)-4'-phosphopantothenate + ADP  (cytosol)
   Genes: (SJ11571) or (SJ13179) or (SJ11632)

superpathway of coenzyme A biosynthesis III (mammals)
1. ATP:pantothenate 4'-phosphotransferase
   (R)-pantothenate + ATP -> H+ + (R)-4'-phosphopantothenate + ADP  (cytosol)
   Genes: (SJ11571) or (SJ13179) or (SJ11632)

Methanobacterium thermoautotrophicum biosynthetic metabolism
1. PEP carboxylase
   phosphoenolpyruvate + hydrogencarbonate -> phosphate + oxaloacetate  (cytosol)
   Genes: (SJ21138) or (SJ04004)
2. Pyruvate:carbon-dioxide ligase (ADP-forming)
   pyruvate + hydrogencarbonate + ATP -> H+ + oxaloacetate + ADP + phosphate  (cytosol)
   Genes: (SJ12670) or (SJ00484) or (SJ00485)

CO2 fixation into oxaloacetate (anaplerotic)
1. PEP carboxylase
   phosphoenolpyruvate + hydrogencarbonate -> phosphate + oxaloacetate  (cytosol)
   Genes: (SJ21138) or (SJ04004)
2. carbonate dehydratase
   hydrogencarbonate + H+ <-> CO2 + H2O  (cytosol)
   Genes: (SJ07587) or (SJ12311) or (SJ17783) or (SJ18141 and SJ18135 and SJ18142 and SJ18140 and SJ07762 and SJ07765 and SJ13240 and SJ13238) or (SJ18141 and SJ18142 and SJ07762 and SJ18140) or (SJ18135) or (SJ13240 and SJ13238 and SJ07765) or (SJ17783 and SJ12311) or (SJ13238 and SJ07765) or (SJ07705 and SJ12669 and SJ10456 and SJ08194) or (SJ13240) or (SJ07762) or (SJ18140) or (SJ18141) or (SJ11487) or (SJ22175)

D-sorbitol biosynthesis I
1. beta-D-Glucose 6-phosphate ketol-isomerase
   α-D-glucose 6-phosphate <-> β-D-fructofuranose 6-phosphate  (cytosol)
   Genes: (SJ08179) or (SJ00085) or (SJ05004) or (SJ06599) or (SJ00085 and SJ08179)

sucrose biosynthesis III
1. beta-D-Glucose 6-phosphate ketol-isomerase
   α-D-glucose 6-phosphate <-> β-D-fructofuranose 6-phosphate  (cytosol)
   Genes: (SJ08179) or (SJ00085) or (SJ05004) or (SJ06599) or (SJ00085 and SJ08179)

L-cysteine biosynthesis IX (Trichomonas vaginalis)
1. 3-Phospho-D-glycerate:NAD+ 2-oxidoreductase
   3-phospho-D-glycerate + NAD+ <-> H+ + 3-phosphooxypyruvate + NADH  (cytosol)
   Genes: (SJ02143) or (SJ13642) or (SJ13526) or (SJ09109) or (SJ09109 and SJ13642) or (SJ13526 and SJ09109 and SJ13642)
2. 3-Phosphoserine:2-oxoglutarate aminotransferase
   O-phospho-L-serine + 2-oxoglutarate <-> L-glutamate + 3-phosphooxypyruvate  (cytosol)
   Genes: (SJ02143) or (SJ09777)

phosphatidylglycerol biosynthesis II (non-plastidic)
1. CDP-diacylglycerol-glycerol-3-phosphate 3-phosphatidyltransferase
   a CDP-diacylglycerol + sn-glycerol 3-phosphate -> CMP + a phosphatidylglycerophosphate + H+  (cytosol)
   Genes: (SJ08733) or (SJ16752)
2. phosphatidylglycerophosphatase
   a phosphatidylglycerophosphate + H2O -> a phosphatidylglycerol + phosphate  (cytosol)
   Genes: (SJ14627) or (SJ19931) or (SJ07194) or (SJ07736)

phosphatidylglycerol biosynthesis I (plastidic)
1. CDP-diacylglycerol-glycerol-3-phosphate 3-phosphatidyltransferase
   a CDP-diacylglycerol + sn-glycerol 3-phosphate -> CMP + a phosphatidylglycerophosphate + H+  (cytosol)
   Genes: (SJ08733) or (SJ16752)
2. phosphatidylglycerophosphatase
   a phosphatidylglycerophosphate + H2O -> a phosphatidylglycerol + phosphate  (cytosol)
   Genes: (SJ14627) or (SJ19931) or (SJ07194) or (SJ07736)

chitin derivatives degradation
1. N-Acetyl-D-glucosamine 1-phosphate 1,6-phosphomutase
   N-acetyl-D-glucosamine 6-phosphate <-> N-acetyl-α-D-glucosamine 1-phosphate  (cytosol)
   Genes: (SJ15296 and SJ11575 and SJ09338 and SJ22202 and SJ15294) or (SJ15928) or (SJ12467) or (SJ00042) or (SJ11575 and SJ22202 and SJ09338) or (SJ15294 and SJ15296)

gallate degradation III (anaerobic)
1. Acetyl-CoA:orthophosphate acetyltransferase
   phosphate + acetyl-CoA <-> acetyl phosphate + CoA  (cytosol)
   Genes: (SJ04728) or (SJ07682)

acetate and ATP formation from acetyl-CoA I
1. Acetyl-CoA:orthophosphate acetyltransferase
   phosphate + acetyl-CoA <-> acetyl phosphate + CoA  (cytosol)
   Genes: (SJ04728) or (SJ07682)

pyruvate fermentation to acetate IV
1. Acetyl-CoA:orthophosphate acetyltransferase
   phosphate + acetyl-CoA <-> acetyl phosphate + CoA  (cytosol)
   Genes: (SJ04728) or (SJ07682)

pyruvate fermentation to acetate II
1. pyruvate dehydrogenase (NAD+)
   pyruvate + NAD+ + CoA -> acetyl-CoA + CO2 + NADH  (cytosol)
   Genes: (SJ14925) or (SJ19470) or (SJ09129) or (SJ00971) or (SJ01042)
2. Acetyl-CoA:orthophosphate acetyltransferase
   phosphate + acetyl-CoA <-> acetyl phosphate + CoA  (cytosol)
   Genes: (SJ04728) or (SJ07682)

sulfolactate degradation II
1. Acetyl-CoA:orthophosphate acetyltransferase
   phosphate + acetyl-CoA <-> acetyl phosphate + CoA  (cytosol)
   Genes: (SJ04728) or (SJ07682)

methanogenesis from acetate
1. Acetyl-CoA:orthophosphate acetyltransferase
   phosphate + acetyl-CoA <-> acetyl phosphate + CoA  (cytosol)
   Genes: (SJ04728) or (SJ07682)

sulfoacetaldehyde degradation I
1. Acetyl-CoA:orthophosphate acetyltransferase
   phosphate + acetyl-CoA <-> acetyl phosphate + CoA  (cytosol)
   Genes: (SJ04728) or (SJ07682)

peptidoglycan biosynthesis I (meso-diaminopimelate containing)
1. UDP-N-acetylmuramoyl-L-alanyl-D-glutamyl-meso-2,6-diaminopimelyl-D-alanyl-D-alanine:undecaprenyl-phosphate transferase
   UDP-N-acetyl-α-D-muramoyl-L-alanyl-γ-D-glutamyl-meso-2,6-diaminopimeloyl-D-alanyl-D-alanine + di-trans,octa-cis-undecaprenyl phosphate -> Und-PP-Mur2Ac-L-Ala-γ-D-Glu-DAP-D-Ala-D-Ala + UMP  (cytosol)
   Genes: SJ02910

phosphatidylethanolamine biosynthesis I
1. CDP-diacylglycerol-serine O-phosphatidyltransferase
   a CDP-diacylglycerol + L-serine -> CMP + a phosphatidylserine + H+  (cytosol)
   Genes: (SJ10379) or (SJ19545)
2. PS decarboxylase
   a phosphatidylserine + H+ -> a phosphatidylethanolamine + CO2  (cytosol)
   Genes: (SJ22404) or (SJ02180) or (SJ22495 and SJ02672)

CDP-6-deoxy-D-gulose biosynthesis
1. alpha-D-Glucose 1-phosphate 1,6-phosphomutase
   α-D-glucopyranose 1-phosphate <-> D-glucopyranose 6-phosphate  (cytosol)
   Genes: (SJ05004) or (SJ18341) or (SJ12467) or (SJ12510) or (SJ02279)

starch degradation III
1. alpha-D-Glucose 1-phosphate 1,6-phosphomutase
   α-D-glucopyranose 1-phosphate <-> D-glucopyranose 6-phosphate  (cytosol)
   Genes: (SJ05004) or (SJ18341) or (SJ12467) or (SJ12510) or (SJ02279)

starch degradation V
1. alpha-D-Glucose 1-phosphate 1,6-phosphomutase
   α-D-glucopyranose 1-phosphate <-> D-glucopyranose 6-phosphate  (cytosol)
   Genes: (SJ05004) or (SJ18341) or (SJ12467) or (SJ12510) or (SJ02279)
2. 4-α-glucosyltransferase
   a maltodextrin + D-glucopyranose <-> a maltodextrin + maltose  (cytosol)
   Genes: SJ01507

L-phenylalanine biosynthesis III (cytosolic, plants)
1. prephenate dehydratase
   H+ + prephenate <-> 3-phenyl-2-oxopropanoate + H2O + CO2  (cytosol)
   Genes: (SJ08557) or (SJ02270) or (SJ05778) or (SJ00045)

3-dimethylallyl-4-hydroxybenzoate biosynthesis
1. prephenate dehydrogenase (NAD+)
   prephenate + NAD+ -> 3-(4-hydroxyphenyl)pyruvate + CO2 + NADH  (cytosol)
   Genes: SJ00045

glutathione-glutaredoxin redox reactions
1. glutaredoxin reductase (glutathione)
   2 glutathione + an oxidized glutaredoxin -> glutathione disulfide + a reduced glutaredoxin  (cytosol)

L-cysteine biosynthesis VII (from S-sulfo-L-cysteine)
1. glutaredoxin reductase (glutathione)
   2 glutathione + an oxidized glutaredoxin -> glutathione disulfide + a reduced glutaredoxin  (cytosol)
2. serine O-acetyltransferase
   L-serine + acetyl-CoA -> O-acetyl-L-serine + CoA  (cytosol)
   Genes: (SJ14691) or (SJ00718) or (SJ14890) or (SJ15518)

beta-alanine biosynthesis II
1. PROPCOASYN-RXN
   propanoyl-CoA + an oxidized electron-transfer flavoprotein + H+ -> acryloyl-CoA + a reduced electron-transfer flavoprotein  (cytosol)
   Genes: SJ19669
2. rxn02261
   3-hydroxypropanoyl-CoA + H2O -> H+ + 3-hydroxypropanoate + CoA  (cytosol)
   Genes: (SJ22166 and SJ22164) or (SJ14130) or (SJ22164)

propanoyl CoA degradation I
1. Propanoyl-CoA:carbon-dioxide ligase (ADP-forming)
   ATP + propanoyl-CoA + hydrogencarbonate <-> H+ + (S)-methylmalonyl-CoA + phosphate + ADP  (cytosol)
   Genes: (SJ12414) or (SJ12870) or (SJ08104) or (SJ20713) or (SJ06456 and SJ06470) or (SJ19835 and SJ12008) or (SJ13597 and SJ09097) or (SJ12870 and SJ02214)

protein citrullination
1. protein-arginine deiminase
   a [protein]-L-arginine + H2O -> a [protein]-L-citrulline + ammonium  (cytosol)
   Genes: SJ16434

PRPP biosynthesis
1. ATP:D-ribose-5-phosphate pyrophosphotransferase
   D-ribose 5-phosphate + ATP <-> H+ + 5-phospho-α-D-ribose 1-diphosphate + AMP  (cytosol)
   Genes: (SJ11019) or (SJ07300) or (SJ08336) or (SJ07300 and SJ11019 and SJ08336) or (SJ17219)

pseudouridine degradation
1. ATP:pseudouridine 5'-phosphotransferase
   pseudouridine + ATP -> H+ + pseudouridine 5'-phosphate + ADP  (cytosol)
   Genes: SJ04700
2. Uracil hydro-lyase (adding D-ribose 5-phosphate)
   D-ribofuranose 5-phosphate + uracil <-> H2O + pseudouridine 5'-phosphate  (cytosol)
   Genes: SJ04700

protective electron sinks in the thylakoid membrane (PSII to PTOX)
1. H2O:plastoquinone reductase (light-dependent)
   hν [cytosol] + 2 a plastoquinone [cytosol] + 4 H+ [extracellular] + 2 H2O [cytosol] -> 2 a plastoquinol [cytosol] + 4 H+ [cytosol] + dioxygen [cytosol]
   Genes: (SJ18410) or (SJ12781) or (SJ10606)

N-methyl-Δ1-pyrrolinium cation biosynthesis
1. S-Adenosyl-L-methionine:putrescine N-methyltransferase
   S-adenosyl-L-methionine + putrescine -> H+ + S-adenosyl-L-homocysteine + N-methylputrescine  (cytosol)
   Genes: SJ19088

4-amino-2-methyl-5-diphosphomethylpyrimidine biosynthesis
1. 5-amino-1-(5-phospho-D-ribosyl)imidazole formate-lyase (decarboxylating, 4-amino-2-methyl-5-phosphomethylpyrimidine-forming)
   S-adenosyl-L-methionine + 5-amino-1-(5-phospho-β-D-ribosyl)imidazole -> 4-amino-2-methyl-5-(phosphooxymethyl)pyrimidine + 5'-deoxyadenosine + L-methionine + formate + carbon monoxide + 3 H+  (cytosol)
   Genes: SJ18816
2. ATP:4-amino-2-methyl-5-phosphomethylpyrimidine phosphotransferase
   4-amino-2-methyl-5-(phosphooxymethyl)pyrimidine + ATP -> 4-amino-2-methyl-5-(diphosphooxymethyl)pyrimidine + ADP  (cytosol)
   Genes: (SJ18183) or (SJ20500) or (SJ11734)

superpathway of glycolysis, pyruvate dehydrogenase, TCA, and glyoxylate bypass
1. pyruvate dehydrogenase (NAD+)
   pyruvate + NAD+ + CoA -> acetyl-CoA + CO2 + NADH  (cytosol)
   Genes: (SJ14925) or (SJ19470) or (SJ09129) or (SJ00971) or (SJ01042)

pyruvate fermentation to acetate V
1. pyruvate dehydrogenase (NAD+)
   pyruvate + NAD+ + CoA -> acetyl-CoA + CO2 + NADH  (cytosol)
   Genes: (SJ14925) or (SJ19470) or (SJ09129) or (SJ00971) or (SJ01042)
2. Succinate:CoA ligase (ADP-forming)
   succinate + CoA + ATP <-> succinyl-CoA + phosphate + ADP  (cytosol)
   Genes: (SJ03269) or (SJ21782)

rutin degradation
1. quercetin 2,3-dioxygenase
   quercetin + dioxygen -> 2-protocatechuoylphloroglucinolcarboxylate + carbon monoxide  (cytosol)
   Genes: SJ01225

queuosine biosynthesis II (queuine salvage)
1. queuine tRNA-ribosyltransferase
   a guanine34 in tRNA + queuine -> a queuosine34 in tRNA + guanine  (cytosol)
   Genes: SJ12245

2,5-xylenol and 3,5-xylenol degradation
1. (R)-2-Methylmalate hydro-lyase
   (R)-citramalate <-> citraconate + H2O  (cytosol)
   Genes: (SJ09771) or (SJ22396)

3-methylthiopropanoate biosynthesis
1. 1,2-dihydroxy-5-(methylthio)pent-1-en-3-one:oxygen oxidoreductase
   1,2-dihydroxy-5-(methylsulfanyl)pent-1-en-3-one + dioxygen -> H+ + 3-(methylsulfanyl)propanoate + formate + carbon monoxide  (cytosol)
   Genes: (SJ14155 and SJ00363) or (SJ17981)

(R)-cysteate degradation
1. (2R)-3-sulfolactate dehydrogenase (NAD+)
   (2R)-3-sulfolactate + NAD+ <-> H+ + 3-sulfopyruvate + NADH  (cytosol)
   Genes: SJ06713
2. L-Cysteate:2-oxoglutarate aminotransferase
   L-cysteate + 2-oxoglutarate <-> 3-sulfopyruvate + L-glutamate  (cytosol)
   Genes: (SJ07646) or (SJ05778) or (SJ20803) or (SJ04188)

coenzyme M biosynthesis I
1. (2R)-3-sulfolactate dehydrogenase (NAD+)
   (2R)-3-sulfolactate + NAD+ <-> H+ + 3-sulfopyruvate + NADH  (cytosol)
   Genes: SJ06713

acrylonitrile degradation I
1. Acrylamidase
   acrylamide + H2O -> ammonium + acrylate  (cytosol)
   Genes: (SJ05330) or (SJ05269) or (SJ11895)

adenosylcobinamide-GDP biosynthesis from cobyrinate a,c-diamide
1. cob(II)yrinic acid-a,c-diamide:FMN oxidoreductase
   a [reduced flavoprotein] + 2 cob(II)yrinate a,c-diamide-[corrinoid adenosyltranferase] -> an [oxidized flavoprotein] + 2 cob(I)yrinate a,c-diamide-[corrinoid adenosyltranferase] + 2 H+  (cytosol)

hydrogen to fumarate electron transfer
1. FRD
   a menaquinol + fumarate <-> a menaquinone + succinate  (cytosol)
   Genes: (SJ02694) or (SJ02118) or (SJ01012) or (SJ19480) or (SJ17484)

glycerol-3-phosphate to fumarate electron transfer
1. FRD
   a menaquinol + fumarate <-> a menaquinone + succinate  (cytosol)
   Genes: (SJ02694) or (SJ02118) or (SJ01012) or (SJ19480) or (SJ17484)
2. RXN-15740
   a menaquinone + sn-glycerol 3-phosphate -> a menaquinol + glycerone phosphate  (cytosol)
   Genes: (SJ18572) or (SJ16475) or (SJ22039) or (SJ07152)

NADH to fumarate electron transfer
1. FRD
   a menaquinol + fumarate <-> a menaquinone + succinate  (cytosol)
   Genes: (SJ02694) or (SJ02118) or (SJ01012) or (SJ19480) or (SJ17484)

5,6-dimethylbenzimidazole biosynthesis I (aerobic)
1. ATP:riboflavin 5'-phosphotransferase
   ATP + riboflavin -> FMN + ADP + H+  (cytosol)
   Genes: (SJ01760) or (SJ07923 and SJ07922) or (SJ07923 and SJ01760 and SJ07922) or (SJ19426)

roseoflavin biosynthesis
1. ATP:riboflavin 5'-phosphotransferase
   ATP + riboflavin -> FMN + ADP + H+  (cytosol)
   Genes: (SJ01760) or (SJ07923 and SJ07922) or (SJ07923 and SJ01760 and SJ07922) or (SJ19426)

ribose phosphorylation
1. ATP:D-ribose 5-phosphotransferase
   D-ribofuranose + ATP -> D-ribofuranose 5-phosphate + ADP + H+  (cytosol)
   Genes: (SJ00045) or (SJ11893 and SJ11287 and SJ11902 and SJ11288) or (SJ08247) or (SJ11893) or (SJ11902) or (SJ11893 and SJ11902) or (SJ07367) or (SJ01736)

canavanine biosynthesis
1. RXN-10
   O-ureido-L-homoserine + L-aspartate + ATP -> H+ + canavaninosuccinate + AMP + diphosphate  (cytosol)
   Genes: SJ10377
2. RXN-22
   canavaninosuccinate -> L-canavanine + fumarate  (cytosol)
   Genes: (SJ20639) or (SJ07033)

gentisate degradation I
1. 3-Fumarylpyruvate acylhydrolase
   3-fumarylpyruvate + H2O -> H+ + fumarate + pyruvate  (cytosol)
   Genes: SJ12433

5-nitroanthranilate degradation
1. 3-Fumarylpyruvate acylhydrolase
   3-fumarylpyruvate + H2O -> H+ + fumarate + pyruvate  (cytosol)
   Genes: SJ12433

jasmonoyl-L-isoleucine inactivation
1. RXN-10451
   3'-phosphoadenylyl-sulfate + cis-tuberonic acid -> adenosine 3',5'-bisphosphate + cis-12-sulfojasmonate + H+  (cytosol)
   Genes: SJ15505

phosphatidylserine biosynthesis I
1. phosphatidylcholine-serine O-phosphatidyltransferase
   a phosphatidylcholine + L-serine -> a phosphatidylserine + choline  (cytosol)
   Genes: (SJ02250 and SJ02249) or (SJ19545) or (SJ02249) or (SJ02250)

myxol-2' fucoside biosynthesis
1. RXN-10644
   rhodopin -> 1'-hydroxy-γ-carotene  (cytosol)
   Genes: SJ04962

palmitoleate biosynthesis IV (fungi and animals)
1. RXN-10664
   palmitoyl-CoA + 2 a ferrocytochrome b5 + dioxygen + 2 H+ -> palmitoleoyl-CoA + 2 a ferricytochrome b5 + 2 H2O  (cytosol)
   Genes: (SJ14681 and SJ01253) or (SJ13006) or (SJ00350) or (SJ09228) or (SJ01253) or (SJ14681)
2. acyl-CoA hydrolase
   palmitoleoyl-CoA + H2O -> H+ + palmitoleate + CoA  (cytosol)
   Genes: (SJ08692) or (SJ09703) or (SJ03053) or (SJ08691) or (SJ08690) or (SJ08690 and SJ08691 and SJ08692) or (SJ08690 and SJ08692) or (SJ21841) or (SJ09637) or (SJ18316)

sorgoleone biosynthesis
1. RXN-10664
   palmitoyl-CoA + 2 a ferrocytochrome b5 + dioxygen + 2 H+ -> palmitoleoyl-CoA + 2 a ferricytochrome b5 + 2 H2O  (cytosol)
   Genes: (SJ14681 and SJ01253) or (SJ13006) or (SJ00350) or (SJ09228) or (SJ01253) or (SJ14681)

spheroidene and spheroidenone biosynthesis
1. rxn07366
   S-adenosyl-L-methionine + demethylspheroidene -> spheroidene + S-adenosyl-L-homocysteine + H+  (cytosol)
   Genes: SJ09797 and SJ10724 and SJ07699

methyl indole-3-acetate interconversion
1. RXN-10711
   methyl (indol-3-yl)acetate + H2O -> H+ + (indol-3-yl)acetate + methanol  (cytosol)
   Genes: (SJ02498) or (SJ03194)

spermine and spermidine degradation II
1. Spermidine:(acceptor) oxidoreductase
   spermidine + dioxygen + H2O -> propane-1,3-diamine + 4-aminobutanal + hydrogen peroxide  (cytosol)
   Genes: SJ20371
2. RXN-6421
   spermine + dioxygen + H2O -> N-(3-aminopropyl)-4-aminobutanal + propane-1,3-diamine + hydrogen peroxide  (cytosol)
   Genes: SJ20371

esterified suberin biosynthesis
1. HHT
   feruloyl-CoA + 16-hydroxypalmitate -> CoA + 16-feruloyloxypalmitate  (cytosol)
   Genes: SJ16348

quercetin glucoside biosynthesis (Allium)
1. RXN-10788
   UDP-α-D-glucose + quercetin -> quercetin 4'-O-β-D-glucoside + UDP + H+  (cytosol)
   Genes: SJ18078

L-phenylalanine degradation II (anaerobic)
1. L-Phenylalanine:2-oxoglutarate aminotransferase
   L-phenylalanine + 2-oxoglutarate <-> L-glutamate + 3-phenyl-2-oxopropanoate  (cytosol)
   Genes: (SJ07646) or (SJ05778) or (SJ00045) or (SJ04188) or (SJ14828 and SJ14806) or (SJ20803)

L-phenylalanine degradation VI (Stickland reaction)
1. L-Phenylalanine:2-oxoglutarate aminotransferase
   L-phenylalanine + 2-oxoglutarate <-> L-glutamate + 3-phenyl-2-oxopropanoate  (cytosol)
   Genes: (SJ07646) or (SJ05778) or (SJ00045) or (SJ04188) or (SJ14828 and SJ14806) or (SJ20803)

phenylethylamine degradation I
1. phenylethylamine oxidase
   2-phenylethylamine + dioxygen + H2O -> phenylacetaldehyde + ammonium + hydrogen peroxide  (cytosol)
   Genes: (SJ11487) or (SJ09223) or (SJ06138) or (SJ07831) or (SJ12502) or (SJ19120 and SJ08209)

phosalacine biosynthesis
1. 1-carboxyvinyl carboxyphosphonate phosphorylmutase
   1-carboxyvinyl carboxyphosphonate -> carboxyphosphinopyruvate  (cytosol)
   Genes: SJ05932 and SJ02830 and SJ05933 and SJ05283
2. carboxyphosphonopyruvate carboxy-lyase
   carboxyphosphinopyruvate + H+ -> 3-(hydroxyphosphinoyl)pyruvate + CO2  (cytosol)
   Genes: SJ05932 and SJ02830 and SJ05933 and SJ05283

phosphinothricin tripeptide biosynthesis
1. 1-carboxyvinyl carboxyphosphonate phosphorylmutase
   1-carboxyvinyl carboxyphosphonate -> carboxyphosphinopyruvate  (cytosol)
   Genes: SJ05932 and SJ02830 and SJ05933 and SJ05283
2. carboxyphosphonopyruvate carboxy-lyase
   carboxyphosphinopyruvate + H+ -> 3-(hydroxyphosphinoyl)pyruvate + CO2  (cytosol)
   Genes: SJ05932 and SJ02830 and SJ05933 and SJ05283

retinol biosynthesis
1. all-trans retinyl-ester hydrolase
   an all-trans-retinyl ester + H2O -> all-trans-retinol + a fatty acid + H+  (cytosol)
   Genes: (SJ02498) or (SJ03194)
2. retinol: NADP+ oxidoreductase
   all-trans-retinol + NADP+ <-> NADPH + all-trans-retinal + H+  (cytosol)
   Genes: (SJ12574) or (SJ19942) or (SJ14342) or (SJ07103) or (SJ19151 and SJ02723) or (SJ13034)

the visual cycle I (vertebrates)
1. retinol: NADP+ oxidoreductase
   all-trans-retinol + NADP+ <-> NADPH + all-trans-retinal + H+  (cytosol)
   Genes: (SJ12574) or (SJ19942) or (SJ14342) or (SJ07103) or (SJ19151 and SJ02723) or (SJ13034)
2. 11-cis-retinol dehydrogenase
   an 11-cis-retinol-[retinal-binding protein] + NAD+ -> NADH + an 11-cis-retinal-[retinal-binding protein] + H+  (cytosol)
   Genes: (SJ20291 and SJ21312 and SJ05275 and SJ05277 and SJ20292 and SJ21322 and SJ05276 and SJ10028 and SJ05274) or (SJ20292 and SJ20291)

superpathway of sulfide oxidation (Acidithiobacillus ferrooxidans)
1. RXN-10851
   2 S-sulfanylglutathione + a reduced two electron carrier <-> bisorganyltrisulfane + hydrogen sulfide + an oxidized electron carrier  (cytosol)

L-dopa degradation
1. L-dopa O-methyltransferase
   S-adenosyl-L-methionine + L-dopa -> 3-O-methyldopa + S-adenosyl-L-homocysteine + H+  (cytosol)
   Genes: (SJ02913 and SJ02912) or (SJ02912) or (SJ02913)

peptidoglycan biosynthesis III (mycobacteria)
1. phospho-N-acetylmuramoyl-pentapeptide-transferase
   UDP-N-acetyl-α-D-muramoyl-L-alanyl-γ-D-glutamyl-meso-2,6-diaminopimeloyl-D-alanyl-D-alanine + trans,octacis-decaprenyl phosphate -> Mur2Ac(oyl-L-Ala-γ-D-Glu-DAP-D-Ala-D-Ala)-PP-Dec + UMP  (cytosol)
   Genes: SJ02910

suberin monomers biosynthesis
1. caffeate O-methyltransferase
   trans-caffeate + S-adenosyl-L-methionine -> H+ + ferulate + S-adenosyl-L-homocysteine  (cytosol)
   Genes: (SJ09797) or (SJ07699)
2. 3,4-Dihydroxy-trans-cinnamate:CoA ligase (AMP-forming)
   trans-caffeate + CoA + ATP -> (E)-caffeoyl-CoA + AMP + diphosphate  (cytosol)
   Genes: SJ20780

superpathway of scopolin and esculin biosynthesis
1. caffeate O-methyltransferase
   trans-caffeate + S-adenosyl-L-methionine -> H+ + ferulate + S-adenosyl-L-homocysteine  (cytosol)
   Genes: (SJ09797) or (SJ07699)

phenylpropanoids methylation (ice plant)
1. caffeate O-methyltransferase
   trans-caffeate + S-adenosyl-L-methionine -> H+ + ferulate + S-adenosyl-L-homocysteine  (cytosol)
   Genes: (SJ09797) or (SJ07699)

free phenylpropanoid acid biosynthesis
1. caffeate O-methyltransferase
   trans-caffeate + S-adenosyl-L-methionine -> H+ + ferulate + S-adenosyl-L-homocysteine  (cytosol)
   Genes: (SJ09797) or (SJ07699)
2. caffeate O-methyltransferase
   S-adenosyl-L-methionine + 5-hydroxyferulate -> H+ + sinapate + S-adenosyl-L-homocysteine  (cytosol)
   Genes: (SJ09797) or (SJ07699)

capsiconiate biosynthesis
1. Coniferyl aldehyde:NADP+ oxidoreductase (CoA-cinnamoylating)
   H+ + feruloyl-CoA + NADPH -> coniferaldehyde + NADP+ + CoA  (cytosol)
   Genes: SJ21972
2. coniferyl alcohol:NADP+ oxidoreductase
   coniferyl alcohol + NADP+ <-> coniferaldehyde + NADPH + H+  (cytosol)
   Genes: (SJ07759) or (SJ21113 and SJ21111 and SJ21114) or (SJ10120 and SJ10121)

4-hydroxycoumarin and dicoumarol biosynthesis
1. RXN-11171
   salicyl-CoA + malonyl-CoA + H+ -> 4-hydroxycoumarin + 2 CoA + CO2  (cytosol)
   Genes: (SJ20077) or (SJ18059) or (SJ18059 and SJ20077)

thymine degradation
1. 5,6-Dihydrothymine amidohydrolase
   5,6-dihydrothymine + H2O <-> 3-(carbamoylamino)-2-methylpropanoate + H+  (cytosol)
   Genes: SJ02794
2. 3-Ureidoisobutyrate amidohydrolase
   3-(carbamoylamino)-2-methylpropanoate + H2O + 2 H+ -> (R)-3-amino-2-methylpropanoate + ammonium + CO2  (cytosol)
   Genes: SJ14362

homocarnosine biosynthesis
1. L-histidine:4-aminobutanoate ligase (ADP-forming)
   4-aminobutanoate + L-histidine + ATP -> H+ + homocarnosine + ADP + phosphate  (cytosol)
   Genes: (SJ06408) or (SJ12870) or (SJ12870 and SJ02214)

caffeoylglucarate biosynthesis
1. 3,4-Dihydroxy-trans-cinnamate:CoA ligase (AMP-forming)
   trans-caffeate + CoA + ATP -> (E)-caffeoyl-CoA + AMP + diphosphate  (cytosol)
   Genes: SJ20780

trans-caffeate degradation (aerobic)
1. 3,4-Dihydroxy-trans-cinnamate:CoA ligase (AMP-forming)
   trans-caffeate + CoA + ATP -> (E)-caffeoyl-CoA + AMP + diphosphate  (cytosol)
   Genes: SJ20780

pyridoxal 5'-phosphate biosynthesis II
1. D-ribose 5-phosphate,D-glyceraldehyde 3-phosphate pyridoxal 5'-phosphate-lyase
   aldehydo-D-ribose 5-phosphate + D-glyceraldehyde 3-phosphate + L-glutamine -> pyridoxal 5'-phosphate + L-glutamate + phosphate + 3 H2O + H+  (cytosol)
   Genes: (SJ19163) or (SJ10267) or (SJ11235 and SJ11236) or (SJ11235) or (SJ11236)